# protein > degradation > ubiquitin > E3 > APC

Organism: Eucalyptus grandis
Source: MapMan bin assignment (MapMan 3, Phytozome 201)

Genes assigned to this bin (10):
EUGRSUZ_C00026, EUGRSUZ_D02667, EUGRSUZ_E01958, EUGRSUZ_E03497, EUGRSUZ_E03552, EUGRSUZ_L00670, EUGRSUZ_L00684, LOC104418132, LOC104445189, XM_030633576.1

Identifier: 29.5.11.4.4
Parent bin: protein > degradation > ubiquitin > E3
